Leucine biosynthesis

Organism: Arabidopsis thaliana
Source: Plant Reactome R-ATH-1119540; GO: L-leucine biosynthetic process (GO:0009098)

Inferred computationally, by protein orthology, from the curated rice pathway; names of forms and residue numbers follow that pathway's proteins.

Parent pathway: Amino acid biosynthesis

Steps, following the curated links (steps without a link are placed after those that make their inputs):

Reaction 1: 2-isopropylmalate synthase
Reaction: KIV + Ac-CoA + H2O -> 2-isopropylmalate + CoA-SH
Location: cytosol
Enzyme or catalyst: Homologues of 2-isopropylmalate synthase B (LOC_OS11G04670.1), 2-isopropylmalate synthase activity (EC 2.3.3.13)
Where:
  KIV = 3-methyl-2-oxobutanoate
  Ac-CoA = acetyl-CoA(4-)
  2-isopropylmalate = (2S)-2-isopropylmalate(2-)
  CoA-SH = coenzyme A(4-)
  Homologues of 2-isopropylmalate synthase B (LOC_OS11G04670.1) = any of IMS1, IMS2, MAML-4, MAM1
Follows, from another pathway: dihydroxy-acid dehydratase (in Valine biosynthesis)
Leads to: step 2

Reaction 2: 3-isopropylmalate dehydratase
Reaction: 2-isopropylmalate -> 3-isopropylmalate
Location: cytosol
Enzyme or catalyst: 3-isopropylmalate dehydratase, 3-isopropylmalate dehydratase activity (EC 4.2.1.33)
Where:
  3-isopropylmalate = (2R,3S)-3-isopropylmalate(2-)
  3-isopropylmalate dehydratase = any of ACO1, IIL1, Homologues of 3-isopropylmalate dehydratase small subunit 2 (LOC_OS02G43830.1)
  Homologues of 3-isopropylmalate dehydratase small subunit 2 (LOC_OS02G43830.1) = any of AT2G43090, IPMI2, IPMI1
Leads to: step 3

Reaction 3: 3-isopropylmalate dehydrogenase
Reaction: 3-isopropylmalate + NAD+ -> 2-isopropyl-3-oxosuccinate + NADH + H+
Location: cytosol
Enzyme or catalyst: 3-isopropylmalate dehydrogenase [mitochondrial matrix], 3-isopropylmalate dehydrogenase activity (EC 1.1.1.85)
Where:
  2-isopropyl-3-oxosuccinate = (2S)-2-isopropyl-3-oxosuccinate(2-)
  3-isopropylmalate dehydrogenase = any of IDH-III, Homologues of IDH (NAD) c (LOC_OS01G16900.1)
  Homologues of IDH (NAD) c (LOC_OS01G16900.1) = any of IDH-V, IDH-VI

Reaction 4: Branched-chain amino acid aminotransferase
Reaction: KIC + L-Glu -> L-Leu + 2OG
Location: cytosol
Enzyme or catalyst: BCAT3, branched-chain-amino-acid:2-oxoglutarate transaminase activity (EC 2.6.1.42)
Where:
  KIC = 4-methyl-2-oxopentanoate
  L-Glu = L-glutamate(1-)
  L-Leu = L-leucine zwitterion
  2OG = 2-oxoglutarate(2-)

Participating genes (13): ACO1, AT2G43090, BCAT3, IDH-III, IDH-V, IDH-VI, IIL1, IMS1, IMS2, IPMI1, IPMI2, MAM1, MAML-4